Organism: Candidatus Pantoea deserta. Proteins placed by automatic annotation (unreviewed entries).

Sub-pathway: sn-glycerol 3-phosphate from glycerol
Step 1 of 1: glycerol kinase (EC 2.7.1.30). Genes: glpK (BBB56_11230, A0A3N4P843)
  glycerol + ATP = sn-glycerol 3-phosphate + ADP + H(+) [RHEA:21644]

Pathway: glycerol degradation via glycerol kinase pathway (polyol metabolism) in Candidatus Pantoea deserta.
